Isopentenyl diphosphate biosynthesis via mevalonate pathway in Pyrobaculum oguniense TE7

Class: Isoprenoid biosynthesis. Proteins placed by automatic annotation (unreviewed entries).

Sub-pathway: isopentenyl diphosphate from (R)-mevalonate
Step 1 of 3: mevalonate kinase (EC 2.7.1.36). Genes: mvk (Pogu_0564, H6Q7C6)
  (R)-mevalonate + ATP = (R)-5-phosphomevalonate + ADP + H(+) [RHEA:17065]
